# Styrene degradation - Isoptericola variabilis
KEGG pathway iva00643
Organism: Isoptericola variabilis (Prokaryotes > Bacteria > Actinomycetota > Isoptericola)
Projected from a reference pathway through KEGG orthologs, so not all of it need apply to this organism.
Class: Metabolism > Xenobiotics biodegradation and metabolism

[Reactions]
* Acrylamide => Acrylic acid. Acrylic acid + Ammonia <=> Acrylamide + H2O (R05551, EC 3.5.1.4). Catalysed by amidase: Isova_0329, Isova_2705, Isova_2706.
* 3-Vinylcatechol => 2-Hydroxy-6-oxoocta-2,4,7-trienoate. 3-Vinylcatechol + Oxygen <=> 2-Hydroxy-6-oxoocta-2,4,7-trienoate (R05404, EC 1.13.11.2). Catalysed by catechol 2,3-dioxygenase: Isova_1091.
* 2-Phenylacetamide => Phenylacetic acid. 2-Phenylacetamide + H2O <=> Phenylacetic acid + Ammonia (R02540, EC 3.5.1.4). Catalysed by amidase: Isova_0329, Isova_2705, Isova_2706.
